Organism: Dictyostelium purpureum. Proteins placed by automatic annotation (unreviewed entries).

Sub-pathway: (S)-dihydroorotate from bicarbonate
Step 2 of 3: aspartate carbamoyltransferase (EC 2.1.3.2); carbamoyl-phosphate synthase (glutamine-hydrolyzing) (EC 6.3.5.5); dihydroorotase (EC 3.5.2.3); carbamoyl-phosphate synthase (ammonia) (EC 6.3.4.16); glutaminase (EC 3.5.1.2). Genes: DICPUDRAFT_31008 (F0ZGH3)
  carbamoyl phosphate + L-aspartate = N-carbamoyl-L-aspartate + phosphate + H(+) [RHEA:20013]
  hydrogencarbonate + L-glutamine + 2 ATP + H2O = carbamoyl phosphate + L-glutamate + 2 ADP + phosphate + 2 H(+) [RHEA:18633]
  (S)-dihydroorotate + H2O = N-carbamoyl-L-aspartate + H(+) [RHEA:24296]
  hydrogencarbonate + NH4(+) + 2 ATP = carbamoyl phosphate + 2 ADP + phosphate + 2 H(+) [RHEA:18029]
  L-glutamine + H2O = L-glutamate + NH4(+) [RHEA:15889]

Not placed at a step:
Other members. Genes: DICPUDRAFT_29684 (F0ZE03)

Pathway: UMP biosynthesis via de novo pathway (pyrimidine metabolism) in Dictyostelium purpureum.
